A KEGG organism pathway
Organism: Desulfohalobium retbaense (Prokaryotes > Bacteria > Thermodesulfobacteriota > Desulfohalobium)
The steps and any description are KEGG's general ones. This genome's genes are matched to them by orthology.

## Genes
  Dret_0457: ribonuclease, Rne/Rng family [K08300; EC 3.1.26.12]
  Dret_0451: enolase [K01689; EC 4.2.1.11]
  Dret_0489: polyribonucleotide nucleotidyltransferase [K00962; EC 2.7.7.8]
  Dret_1480: DEAD/DEAH box helicase domain protein [K11927; EC 5.6.2.7]
  Dret_2136: ribonuclease R [K12573; EC 3.1.13.1]
  Dret_1752: DEAD/DEAH box helicase domain protein [K05592; EC 5.6.2.7]
  Dret_0843: transcription termination factor Rho [K03628]
  Dret_2207: metal dependent phosphohydrolase [K18682; EC 3.1.-.-]
  Dret_1939: beta-lactamase domain protein [K12574; EC 3.1.-.-]
  Dret_2114: 6-phosphofructokinase [K00850; EC 2.7.1.11]
  Dret_0303: chaperone protein DnaK [K04043]
  Dret_2176: chaperonin GroEL [K04077; EC 5.6.1.7]
  Dret_0024: metal dependent phosphohydrolase [K00970; EC 2.7.7.19]

Name of this pathway: RNA degradation - Desulfohalobium retbaense
KEGG pathway drt03018
Class: Genetic Information Processing > Folding, sorting and degradation
